A KEGG organism pathway
Organism: Capnocytophaga endodontalis (Prokaryotes > Bacteria > Bacteroidota > Capnocytophaga)
Projected from a reference pathway through KEGG orthologs, so not all of it need apply to this organism.
Only part of this genome's gene assignments is listed here.

## Reaction sequence 1
1) D-Glucose 1-phosphate => dTDP-glucose. dTTP + D-Glucose 1-phosphate <=> Diphosphate + dTDP-glucose (R02328, EC 2.7.7.24). Catalysed by glucose-1-phosphate thymidylyltransferase: rfbA (CBG49_07795).
2) dTDP-glucose => dTDP-4-oxo-6-deoxy-D-glucose. dTDP-glucose <=> dTDP-4-oxo-6-deoxy-D-glucose + H2O (R06513, EC 4.2.1.46). Catalysed by dTDP-glucose 4,6-dehydratase: rfbB (CBG49_06905).
3) dTDP-4-oxo-6-deoxy-D-glucose <=> dTDP-4-dehydro-beta-L-rhamnose (R06514, EC 5.1.3.13). Catalysed by dTDP-4-dehydrorhamnose 3,5-epimerase: rfbC (CBG49_04055).
4) dTDP-4-dehydro-beta-L-rhamnose => dTDP-L-rhamnose. dTDP-L-rhamnose + NADP+ <=> dTDP-4-dehydro-beta-L-rhamnose + NADPH + H+ (R02777, EC 1.1.1.133). Catalysed by dTDP-4-dehydrorhamnose reductase: rfbD (CBG49_04275).

This pathway is Polyketide sugar unit biosynthesis - Capnocytophaga endodontalis.
KEGG pathway capn00523
Class: Metabolism > Metabolism of terpenoids and polyketides

## Modules complete in this genome
  dTDP-L-Rha biosynthesis, Glc-1P => dTDP-L-Rha (M00793)
